L-proline biosynthesis in Aspergillus chevalieri

Class: Amino-acid biosynthesis. Proteins placed by automatic annotation (unreviewed entries).

Sub-pathway: L-glutamate 5-semialdehyde from L-glutamate
Step 2 of 2: glutamate-5-semialdehyde dehydrogenase (EC 1.2.1.41). Genes: ACHE_50280S (A0A7R7VQS7)
  L-glutamate 5-semialdehyde + phosphate + NADP(+) = L-glutamyl 5-phosphate + NADPH + H(+) [RHEA:19541]

Sub-pathway: L-glutamate 5-semialdehyde from L-ornithine
Step 1 of 1: ornithine aminotransferase (EC 2.6.1.13). Genes: CAR2 (ACHE_10641S, A0A7R7ZJ67)
  a 2-oxocarboxylate + L-ornithine = L-glutamate 5-semialdehyde + an L-alpha-amino acid [RHEA:13877]

Sub-pathway: L-proline from L-glutamate 5-semialdehyde
Step 1 of 1: pyrroline-5-carboxylate reductase (EC 1.5.1.2). Genes: ACHE_10109S (A0A7R7VDB1)
  L-proline + NADP(+) = (S)-1-pyrroline-5-carboxylate + NADPH + 2 H(+) [RHEA:14109]
